Acetyl-CoA biosynthesis in Marinobacter fuscus

Class: Metabolic intermediate biosynthesis. Proteins placed by automatic annotation (unreviewed entries).

Sub-pathway: acetyl-CoA from acetate
Step 1 of 2: acetate kinase (EC 2.7.2.1). Genes: ackA (C7H09_13815, A0A2T1K6J7)
  acetate + ATP = acetyl phosphate + ADP [RHEA:11352]
Step 2 of 2: phosphate acetyltransferase (EC 2.3.1.8). Genes: C7H09_13820 (A0A2T1K6Q4)
  acetyl-CoA + phosphate = acetyl phosphate + CoA [RHEA:19521]
